Pyroptosis

Organism: Canis familiaris
Source: Reactome R-CFA-5620971; GO: pyroptotic inflammatory response (GO:0070269)

Inferred computationally, by protein orthology, from the curated human pathway; names of forms and residue numbers follow that pathway's proteins.

PMID: 32093389, 27418190, 31690840, 28619472, 27932073, 29695864, 30948788, 29990470, 29898893, 26375259, 29500178, 26611636, 31097341, 26375003, 32188940, 30361383, 30976076, 30381458, 29362479, 31802832, 28928145, 32299851, 27281216, 29195811, 29576317, 33033617, 32917873, 29177860, 29539421, 29891674, 28462526, 31611559, 32268091, 27383986, 30352992, 28392147

Part of: Regulated Necrosis

Steps, following the curated links (steps without a link are placed after those that make their inputs):

Step 1: Dimethyl fumarate modifies Cys191 in GSDMD
Reaction: fumarate analogs + GSDMD => S-(2-succinyl)-C191-GSDMD
Takes place in: cytosol
Where:
  fumarate analogs = any of DMF, Vumerity®
  DMF = dimethyl fumarate [Guide to Pharmacology:7045]
  Vumerity® = diroximel fumarate [Guide to Pharmacology:10525]
  S-(2-succinyl)-C191-GSDMD: with S-(2-succinyl)-L-cysteine at 191
PMID: 27418190, 27281216, 31191857, 31284572, 31467036, 29898893, 32550001, 26375259, 32820063, 29539421, 26611636, 26375003, 32166281, 29793924, 26508369, 27383986

Step 2: CASP1 cleaves GSDMD
Reaction: GSDMD => GSDMD(1-275) + GSDMD(276-484)
Takes place in: cytosol
Catalysed by: Caspase-1 tetramer, cysteine-type endopeptidase activity (EC 3.4.22.-)
Inhibitors (-): Caspase-3 | S-(2-succinyl)-C191-GSDMD
Where:
  Caspase-1 tetramer = complex of 2 CASP1(120-197):CASP1(317-404)
  CASP1(120-197):CASP1(317-404) = complex of CASP4(317-404), CASP4(120-297)
  Caspase-3 = complex of 2 CASP3(29-175):CASP3(176-277)
  CASP3(29-175):CASP3(176-277) = complex of CASP3(29-175), CASP3(176-277)
PMID: 27418190, 28928145, 27281216, 29195811, 32109412, 29990470, 29177860, 31097341, 26611636, 26375003, 31548300, 29891674, 32553275
Follows, from another pathway: Caspase-1 active tetramer formation (in Interleukin-1 processing)
Leads to: step 9, step 10, step 5

Step 3: Disulfiram covalently modifies Cys191 in GSDMD
Reaction: Antabuse + GSDMD(1-275) => diethyldithiocarbamic acid + dithiocarb-C191-GSDMD(1-275)
Takes place in: cytosol
Where:
  Antabuse = disulfiram [Guide to Pharmacology:7168]
  dithiocarb-C191-GSDMD(1-275): with modified L-cysteine residue at 191
PMID: 27418190, 27932073, 27281216, 31191857, 31284572, 29898893, 32550001, 26375259, 32820063, 29539421, 26611636, 26375003, 32166281, 32367036, 26508369, 27383986, 30143556

Step 4: ELANE cleaves GSDMD
Reaction: GSDMD => GSDMD(269-484) + GSDMD(1-268)
Takes place in: cytosol
Catalysed by: ELANE, serine-type endopeptidase activity (EC 3.4.21.-)
PMID: 32371889, 29539421, 28990587, 32740860, 30143555, 33202203
Leads to: step 9, step 10, step 5

Step 5: GSDMD (1-275) binds PIPs
Reaction: GSDMD(1-275) [cytosol] + PIPs [plasma membrane] => GSDMD (1-275):PIPs [plasma membrane]
Where:
  PIPs = any of PIP3, PIP2, PI4P
  PIP3 = 1-phosphatidyl-1D-myo-inositol 3,4,5-trisphosphate(7-)
  PIP2 = 1-phosphatidyl-1D-myo-inositol 4,5-bisphosphate(5-)
  PI4P = 1-phosphatidyl-1D-myo-inositol 4-phosphate
  GSDMD (1-275):PIPs = complex of GSDMD(1-275), PIPs
PMID: 27418190, 26375003, 27281216, 29990470, 29898893, 27383986
Leads to: step 6

Step 6: GSDMD oligomerizes into arc-, slit-shaped structures
Reaction: GSDMD (1-275):PIPs [plasma membrane] + 2 GSDMD(1-275) [cytosol] => GSDMD oligomer:PIPs [plasma membrane]
Inhibitors (-): dithiocarb-C191-GSDMD(1-275) [cytosol]
Where:
  GSDMD oligomer:PIPs = complex of 3 GSDMD(1-275), PIPs
PMID: 27418190, 26375003, 27281216, 29898893, 27383986
Leads to: step 7

Step 7: GSDMD forms ring‐shaped oligomers
Reaction: 3 GSDMD oligomer:PIPs => GSDMD pore complex
Takes place in: plasma membrane
Inhibitors (-): ESCRT-III [cytosol] | dithiocarb-C191-GSDMD(1-275) [cytosol]
Where:
  GSDMD pore complex = complex of 3 GSDMD oligomer:PIPs
  ESCRT-III = complex of CHMP3, Ghost homologue of CHMP6, CHMP7, CHMP2, CHMP4
  CHMP2 = any of CHMP2A, CHMP2B
  CHMP4 = any of CHMP4A, CHMP4B, CHMP4C
PMID: 27418190, 26375003, 30467171, 27281216, 29898893, 27383986

Step 8: Interleukin-1 family are secreted
Reaction: Interleukin-1 family [cytosol] => Interleukin-1 family [extracellular region]
Positive regulators: GSDMD pore complex [plasma membrane]
Where:
  Interleukin-1 family = any of IL1B(117-269), IL18(37-193), 2xMyri-IL1A
  2xMyri-IL1A: with N6-myristoyl-L-lysine at 82, N6-myristoyl-L-lysine at 83
PMID: 19250700, 24201029, 17641058, 20495003, 11728343, 29571971, 15192144, 24453255, 30352992, 12660148, 27071119
Follows, from another pathway: Interleukin-1 family precursors are cleaved by caspase-1 (in Interleukin-1 processing)
Leads on, in another pathway, to: IL1B,Myr82K-Myr83K-IL1A:IL1R1 (in Interleukin-1 signaling); Interleukin-1 receptor type 2 binds Interleukin 1 (in Interleukin-1 signaling)

Step 9: GSDMD (1-275) binds bacterial cardiolipin
Reaction: GSDMD(1-275) [cytosol] + cardiolipin [plasma membrane] => GSDMD(1-275):cardiolipin [plasma membrane]
Where:
  GSDMD(1-275):cardiolipin = complex of GSDMD(1-275), cardiolipin
PMID: 27281216, 30976076, 27383986

Step 10: GSDMD (1-275) binds cardiolipin
Reaction: CL [mitochondrial outer membrane] + GSDMD(1-275) [cytosol] => GSDMD(1-275):cardiolipin [mitochondrial outer membrane]
Where:
  CL = cardiolipin
PMID: 26375003, 30976076, 27281216, 32164878, 14573790, 29666477, 29898893, 27383986, 29034233

Step 11: CASP3 cleaves GSDME
Reaction: GSDME => GSDME (271-496) + GSDME(1-270)
Takes place in: cytosol
Catalysed by: Caspase-3, cysteine-type endopeptidase activity (EC 3.4.22.-)
PMID: 30804337, 28459430, 30993897, 31501419, 18223688, 17083569, 33133646, 32565942, 30564238, 29491424, 32188940, 30976076, 11297734, 28404884, 22493364, 28045099, 18346456, 30710195, 33278357
Follows, from another pathway: Activation of caspase-3 (in Ligand-independent caspase activation via DCC); Cleavage of Procaspase-3 by the apoptosome (in Activation of caspases through apoptosome-mediated cleavage)
Leads to: step 13, step 16

Step 12: GZMB cleaves GSDME
Reaction: GSDME => GSDME (271-496) + GSDME(1-270)
Takes place in: cytosol
Catalysed by: GZMB, serine-type endopeptidase activity (EC 3.4.21.-)
PMID: 32188940, 31953257
Leads to: step 13, step 16

Step 13: GSDME (1-270) binds PIPs
Reaction: GSDME(1-270) [cytosol] + PIPs [plasma membrane] => GSDME (1-270):PIPs [plasma membrane]
Where:
  GSDME (1-270):PIPs = complex of GSDME(1-270), PIPs
PMID: 28459430, 28045099
Leads to: step 14

Step 14: GSDME oligomerizes
Reaction: 2 GSDME(1-270) [cytosol] + GSDME (1-270):PIPs [plasma membrane] => GSDME oligomer:PIP [plasma membrane]
Where:
  GSDME oligomer:PIP = complex of 3 GSDME(1-270), 2 PIPs
PMID: 26375003, 28459430, 30976076, 27281216, 29990470, 29898893, 28045099, 27383986

Step 15: HMGB1 release from cells
Reaction: HMGB1 [nucleoplasm] => HC23,45-HMGB1 [extracellular region]
Positive regulators: GSDME oligomer:PIP [plasma membrane] | GSDMD pore complex [plasma membrane]
Where:
  HC23,45-HMGB1: with L-cystine (cross-link) at 23
PMID: 14532127, 23797067, 22344226, 18300566, 22293756, 20802146, 24846056, 23446148, 12149489, 16855214, 15331624, 23194089, 10952726, 12110890, 21093407
Leads on, in another pathway, to: HMGB1 binds TLR4:MD2 (in Regulation of TLR by endogenous ligand); HMGB1 binds LPS (in Regulation of TLR by endogenous ligand); HMGB1 binds LTP (in Regulation of TLR by endogenous ligand)

Step 16: GSDME (1-270) binds cardiolipin
Reaction: CL [mitochondrial outer membrane] + GSDME(1-270) [cytosol] => GSDME:cardiolipin [mitochondrial outer membrane]
Where:
  GSDME:cardiolipin = complex of GSDME(1-270), CL
PMID: 28459430, 30976076, 27281216, 14573790, 29898893, 28045099, 29034233

Step 17: Release of Cytochrome c from mitochondria
Reaction: CYCS [mitochondrial intermembrane space] => CYCS [cytosol]
Positive regulators: GSDMD(1-275):cardiolipin [mitochondrial outer membrane] | Activated BAX,BAK oligomers [mitochondrial outer membrane] | GSDME:cardiolipin [mitochondrial outer membrane]
Where:
  Activated BAX,BAK oligomers = any of Activated BAX, Active oligomeric BAK
  Activated BAX = complex of 2 BAX
  Active oligomeric BAK = complex of 2 BAK1
PMID: 12660240, 12941691
Follows, from another pathway: Translocation of tBID to mitochondria (in Activation of BID and translocation to mitochondria); Oligomerization of BAX at the mitochondrial membrane (in Activation, translocation and oligomerization of BAX); Oligomerization of BAK at the mitochondrial membrane (in Activation and oligomerization of BAK protein)
Leads on, in another pathway, to: Formation of apoptosome; CYCS binds to APAF1 (in Formation of apoptosome); Cytochrome c-mediated apoptotic response

Step 18: CASP3 cleaves GSDMD
Reaction: GSDMD => GSDMD(1-87) + GSDMD(88-484)
Takes place in: cytosol
Catalysed by: Caspase-3, cysteine-type endopeptidase activity (EC 3.4.22.-)
PMID: 28392147

Members (20): BAK1, BAX, CASP3, CASP4, CHMP2A, CHMP2B, CHMP3, CHMP4A, CHMP4B, CHMP4C, CHMP7, CYCS, ELANE, GSDMD, GSDME, GZMB, HMGB1, IL18, IL1A, IL1B